AGORA2 Klebsiella pneumoniae CHS222: CoA synthesis
Organism: Klebsiella pneumoniae CHS222
11 reactions and 11 genes.
Reactions are grouped by the subsystem they have in other AGORA2 strains.

reaction | equation | compartment | EC | gene rule | PMID
MOHMT: 3-methyl-2-oxobutanoate hydroxymethyltransferase | 3-methyl-2-oxobutanoate + H2O + 5,10-Methylenetetrahydrofolate → 2-Dehydropantoate + 5,6,7,8-Tetrahydrofolate | cytoplasm | 2.1.2.11 | Klebsiella_pneumoniae_CHS222__.RAST.CDS.3596 | -
DPRr: 2 dehydropantoate 2 reductase | 2-Dehydropantoate + H+ + NADPH ⇌ NADP+ + (R)-Pantoate | cytoplasm | 1.1.1.169 | Klebsiella_pneumoniae_CHS222__.RAST.CDS.2853 or Klebsiella_pneumoniae_CHS222__.RAST.CDS.5114 or Klebsiella_pneumoniae_CHS222__.RAST.CDS.3847 | -
PANTS: pantothenate synthase | beta-alanine + ATP + (R)-Pantoate → AMP + H+ + (R)-Pantothenate + Diphosphate | cytoplasm | 6.3.2.1 | Klebsiella_pneumoniae_CHS222__.RAST.CDS.3595 | -
PNTK: Pantothenate Kinase | ATP + (R)-Pantothenate → D-4-Phosphopantothenate + ADP + H+ | cytoplasm | 2.7.1.33 | Klebsiella_pneumoniae_CHS222__.RAST.CDS.2926 | -
PPNCL3: Phosphopantothenate-Cysteine Ligase | D-4-Phosphopantothenate + ATP + L-cysteine → N-((R)-4-Phosphopantothenoyl)-L-cysteine + AMP + H+ + Diphosphate | cytoplasm | 6.3.2.-, 6.3.2.5 | Klebsiella_pneumoniae_CHS222__.RAST.CDS.2566 | -
PPCDC: Phosphopantothenoylcysteine Decarboxylase | N-((R)-4-Phosphopantothenoyl)-L-cysteine + H+ → CO2 + Pantetheine 4-phosphate | cytoplasm | 4.1.1.36 | Klebsiella_pneumoniae_CHS222__.RAST.CDS.2566 and Klebsiella_pneumoniae_CHS222__.RAST.CDS.2566 | -
PTPAT: Phosphopantetheine Adenylyltransferase (Ec 2.7.7.3) | ATP + H+ + Pantetheine 4-phosphate → Dephospho-CoA + Diphosphate | cytoplasm | - | Klebsiella_pneumoniae_CHS222__.RAST.CDS.2561 | -
DPCOAK: Dephospho Coenzyme A Kinase | ATP + Dephospho-CoA → ADP + CoA + H+ | cytoplasm | 2.7.1.24 | Klebsiella_pneumoniae_CHS222__.RAST.CDS.3554 | -
r0671: (R)-4-Phosphopantothenate:L-Cysteine Ligase Ec:6.3.2.5 | D-4-Phosphopantothenate + CTP + L-cysteine → N-((R)-4-Phosphopantothenoyl)-L-cysteine + CMP + H+ + Diphosphate | cytoplasm | 6.3.2.5 | Klebsiella_pneumoniae_CHS222__.RAST.CDS.2566 | -
ACPS1: acyl-carrier protein synthase | apoprotein + CoA → acyl carrier protein + H+ + adenosine 3,5-bismonophosphate(4-) | cytoplasm | 2.7.8.7 | Klebsiella_pneumoniae_CHS222__.RAST.CDS.1368 | -
ACPpds: [acyl-carrier-protein] phosphodiesterase | acyl carrier protein + H2O → apoprotein + H+ + Pantetheine 4-phosphate | cytoplasm | 3.1.4.14 | Klebsiella_pneumoniae_CHS222__.RAST.CDS.3822 | -